Aminoacyl-tRNA biosynthesis - Actinomyces israelii
KEGG pathway air00970
Organism: Actinomyces israelii (Prokaryotes > Bacteria > Actinomycetota > Actinomyces)
The steps and any description are KEGG's general ones. This genome's genes are matched to them by orthology.
Class: Genetic Information Processing > Translation

Reactions:
L-Tyrosine => L-Tyrosyl-tRNA(Tyr). ATP + L-Tyrosine + tRNA(Tyr) <=> AMP + Diphosphate + L-Tyrosyl-tRNA(Tyr) (R02918, EC 6.1.1.1). Catalysed by tyrosyl-tRNA synthetase: tyrS (NCTC12972_00659).
L-Alanine => L-Alanyl-tRNA. ATP + L-Alanine + tRNA(Ala) <=> AMP + Diphosphate + L-Alanyl-tRNA (R03038, EC 6.1.1.7). Catalysed by alanyl-tRNA synthetase: alaS (NCTC12972_00788).
L-Arginine => L-Arginyl-tRNA(Arg). ATP + L-Arginine + tRNA(Arg) <=> AMP + Diphosphate + L-Arginyl-tRNA(Arg) (R03646, EC 6.1.1.19). Catalysed by arginyl-tRNA synthetase: argS (NCTC12972_00279).
L-Asparaginyl-tRNA(Asn) => L-Aspartyl-tRNA(Asn). L-Asparaginyl-tRNA(Asn) + L-Glutamate + Orthophosphate + ADP <=> L-Aspartyl-tRNA(Asn) + L-Glutamine + ATP + H2O (R04212, EC 6.3.5.6). Catalysed by aspartyl-tRNA(Asn)/glutamyl-tRNA(Gln) amidotransferase subunit A: gatA (NCTC12972_00396); aspartyl-tRNA(Asn)/glutamyl-tRNA(Gln) amidotransferase subunit B: gatB (NCTC12972_00397); aspartyl-tRNA(Asn)/glutamyl-tRNA(Gln) amidotransferase subunit C: gatC (NCTC12972_00395).
L-Cysteine => L-Cysteinyl-tRNA(Cys). ATP + L-Cysteine + tRNA(Cys) <=> AMP + Diphosphate + L-Cysteinyl-tRNA(Cys) (R03650, EC 6.1.1.16). Catalysed by cysteinyl-tRNA synthetase: cysS (NCTC12972_01761).
Glutaminyl-tRNA => L-Glutamyl-tRNA(Gln). Glutaminyl-tRNA + L-Glutamate + Orthophosphate + ADP <=> L-Glutamyl-tRNA(Gln) + L-Glutamine + ATP + H2O (R03905, EC 6.3.5.7). Catalysed by aspartyl-tRNA(Asn)/glutamyl-tRNA(Gln) amidotransferase subunit A: gatA; aspartyl-tRNA(Asn)/glutamyl-tRNA(Gln) amidotransferase subunit B: gatB; aspartyl-tRNA(Asn)/glutamyl-tRNA(Gln) amidotransferase subunit C: gatC.
Glycine => Glycyl-tRNA(Gly). ATP + Glycine + tRNA(Gly) <=> AMP + Diphosphate + Glycyl-tRNA(Gly) (R03654, EC 6.1.1.14). Catalysed by glycyl-tRNA synthetase: glyQS (NCTC12972_01004).
L-Histidine => L-Histidyl-tRNA(His). ATP + L-Histidine + tRNA(His) <=> AMP + Diphosphate + L-Histidyl-tRNA(His) (R03655, EC 6.1.1.21). Catalysed by histidyl-tRNA synthetase: hisS (NCTC12972_00773).
L-Isoleucine => L-Isoleucyl-tRNA(Ile). ATP + L-Isoleucine + tRNA(Ile) <=> AMP + Diphosphate + L-Isoleucyl-tRNA(Ile) (R03656, EC 6.1.1.5). Catalysed by isoleucyl-tRNA synthetase: ileS (NCTC12972_01202).
L-Leucine => L-Leucyl-tRNA. ATP + L-Leucine + tRNA(Leu) <=> AMP + Diphosphate + L-Leucyl-tRNA (R03657, EC 6.1.1.4). Catalysed by leucyl-tRNA synthetase: leuS (NCTC12972_01058).
L-Lysine => L-Lysyl-tRNA. ATP + L-Lysine + tRNA(Lys) <=> AMP + Diphosphate + L-Lysyl-tRNA (R03658, EC 6.1.1.6). Catalysed by lysyl-tRNA synthetase, class II: lysX_1 (NCTC12972_01405), lysX_2 (NCTC12972_01532).
L-Methionine => L-Methionyl-tRNA. ATP + L-Methionine + tRNA(Met) <=> AMP + Diphosphate + L-Methionyl-tRNA (R03659, EC 6.1.1.10). Catalysed by methionyl-tRNA synthetase: metG (NCTC12972_02209).
L-Methionyl-tRNA + 10-Formyltetrahydrofolate <=> Tetrahydrofolate + N-Formylmethionyl-tRNA (R03940, EC 2.1.2.9). Catalysed by methionyl-tRNA formyltransferase: fmt (NCTC12972_00814).
L-Phenylalanine => L-Phenylalanyl-tRNA(Phe). ATP + L-Phenylalanine + tRNA(Phe) <=> AMP + Diphosphate + L-Phenylalanyl-tRNA(Phe) (R03660, EC 6.1.1.20). Catalysed by phenylalanyl-tRNA synthetase alpha chain: pheS (NCTC12972_00645); phenylalanyl-tRNA synthetase beta chain: pheT (NCTC12972_00646).
L-Proline => L-Prolyl-tRNA(Pro). ATP + L-Proline + tRNA(Pro) <=> AMP + Diphosphate + L-Prolyl-tRNA(Pro) (R03661, EC 6.1.1.15). Catalysed by prolyl-tRNA synthetase: proS (NCTC12972_01153).
L-Serine => L-Seryl-tRNA(Ser). ATP + L-Serine + tRNA(Ser) <=> AMP + Diphosphate + L-Seryl-tRNA(Ser) (R03662, EC 6.1.1.11). Catalysed by seryl-tRNA synthetase: serS (NCTC12972_01845).
L-Threonine => L-Threonyl-tRNA(Thr). ATP + L-Threonine + tRNA(Thr) <=> AMP + Diphosphate + L-Threonyl-tRNA(Thr) (R03663, EC 6.1.1.3). Catalysed by threonyl-tRNA synthetase: thrS (NCTC12972_00751).
L-Tryptophan => L-Tryptophanyl-tRNA(Trp). ATP + L-Tryptophan + tRNA(Trp) <=> AMP + Diphosphate + L-Tryptophanyl-tRNA(Trp) (R03664, EC 6.1.1.2). Catalysed by tryptophanyl-tRNA synthetase: trpS2 (NCTC12972_01297).
L-Valine => L-Valyl-tRNA(Val). ATP + L-Valine + tRNA(Val) <=> AMP + Diphosphate + L-Valyl-tRNA(Val) (R03665, EC 6.1.1.9). Catalysed by valyl-tRNA synthetase: valS (NCTC12972_01207).
L-Aspartate => L-Aspartyl-tRNA(Asp). tRNA(Asp) + L-Aspartate + ATP <=> L-Aspartyl-tRNA(Asp) + Diphosphate + AMP (R05577, EC 6.1.1.12). Catalysed by aspartyl-tRNA synthetase: aspS (NCTC12972_00781).
L-Glutamate => L-Glutamyl-tRNA(Glu). tRNA(Glu) + L-Glutamate + ATP <=> L-Glutamyl-tRNA(Glu) + Diphosphate + AMP (R05578, EC 6.1.1.17). Catalysed by glutamyl-tRNA synthetase: gltX (NCTC12972_00558).
L-Serine => L-Seryl-tRNA(Sec). ATP + L-Serine + tRNA(Sec) <=> AMP + Diphosphate + L-Seryl-tRNA(Sec) (R08218, EC 6.1.1.11). Catalysed by seryl-tRNA synthetase: serS.

Other genes on the map:
NCTC12972_01928: tRNA-Ala [K14218]
NCTC12972_02158: tRNA-Ala [K14218]
NCTC12972_01075: tRNA-Ala [K14218]
NCTC12972_01076: tRNA-Ala [K14218]
NCTC12972_00278: tRNA-Arg [K14219]
NCTC12972_01827: tRNA-Arg [K14219]
NCTC12972_02149: tRNA-Arg [K14219]
NCTC12972_00435: tRNA-Arg [K14219]
NCTC12972_00700: tRNA-Asn [K14220]
NCTC12972_01623: tRNA-Asp [K14221]
NCTC12972_01625: tRNA-Asp [K14221]
NCTC12972_00886: tRNA-Cys [K14222]
NCTC12972_00560: tRNA-Gln [K14223]
NCTC12972_00014: tRNA-Gln [K14223]
NCTC12972_00561: tRNA-Glu [K14224]
NCTC12972_01626: tRNA-Glu [K14224]
NCTC12972_00562: tRNA-Glu [K14224]
NCTC12972_00563: tRNA-Glu [K14224]
NCTC12972_00746: tRNA-Gly [K14225]
NCTC12972_01218: tRNA-Gly [K14225]
NCTC12972_01691: tRNA-Gly [K14225]
NCTC12972_00887: tRNA-Gly [K14225]
NCTC12972_00432: tRNA-His [K14226]
NCTC12972_01926: tRNA-Ile [K14227]
NCTC12972_00714: tRNA-Ile [K14227]
NCTC12972_00938: tRNA-Leu [K14228]
NCTC12972_00910: tRNA-Leu [K14228]
NCTC12972_01943: tRNA-Ser [K14228]
NCTC12972_00715: tRNA-Leu [K14228]
NCTC12972_00541: tRNA-Leu [K14228]
NCTC12972_00544: tRNA-Lys [K14229]
NCTC12972_00545: tRNA-Lys [K14229]
NCTC12972_01565: tRNA-Lys [K14229]
NCTC12972_00162: tRNA-Met [K14230]
NCTC12972_01264: tRNA-Met [K14230]
NCTC12972_01622: tRNA-Phe [K14231]
NCTC12972_01624: tRNA-Phe [K14231]
NCTC12972_01216: tRNA-Pro [K14232]
NCTC12972_02083: tRNA-Pro [K14232]
NCTC12972_00863: tRNA-Pro [K14232]
NCTC12972_01833: tRNA-Ser [K14233]
NCTC12972_01831: tRNA-Ser [K14233]
NCTC12972_01802: tRNA-Ser [K14233]
NCTC12972_01820: tRNA-Ser [K14233]
NCTC12972_00161: tRNA-Thr [K14234]
NCTC12972_02123: tRNA-Thr [K14234]
NCTC12972_01752: tRNA-Thr [K14234]
NCTC12972_01501: tRNA-Trp [K14235]
NCTC12972_00160: tRNA-Tyr [K14236]
NCTC12972_00885: tRNA-Val [K14237]
NCTC12972_00710: tRNA-Val [K14237]
NCTC12972_00747: tRNA-Val [K14237]
NCTC12972_00888: tRNA-Val [K14237]
